Pantothenate and CoA biosynthesis in unclassified Bacteroides (metagenomic species pangenome msp_0235)
Subsystem of Gut microbiome atlas model msp_0235, a genome-scale metabolic model of unclassified Bacteroides (metagenomic species pangenome msp_0235). It holds 13 reactions.
The model file names no subsystems; reactions are grouped by the subsystem or pathway that their identifiers have in BiGG, VMH, KEGG or MetaCyc, so a group may be only a fragment of its pathway.

1. 2-Acetolactate pyruvate-lyase (carboxylating), EC 2.2.1.6, 4.1.3.18
   2 Pyruvate + H+ -> CO2 + ALCTT  (cytosol)

2. 2,3-Dihydroxy-3-methylbutanoate:NADP+ oxidoreductase (isomerizing), EC 1.1.1.86
   NADPH + H+ + ALCTT -> NADP + 2,3-Dihydroxy-isovalerate  (cytosol)

3. 2,3-Dihydroxy-3-methylbutanoate hydro-lyase, EC 4.2.1.9
   2,3-Dihydroxy-isovalerate -> H2O + 3-Methyl-2-oxobutanoate  (cytosol)

4. 5,10-Methylenetetrahydrofolate:3-methyl-2-oxobutanoate, EC 2.1.2.11
   H2O + 3-Methyl-2-oxobutanoate + 5-10-Methylenetetrahydrofolate <-> Tetrahydrofolate + 2-Dehydropantoate  (cytosol)

5. (R)-Pantoate:NADP+ 2-oxidoreductase, EC 1.1.1.169
   NADPH + H+ + 2-Dehydropantoate -> NADP + Pantoate  (cytosol)

6. ATP:pantothenate 4'-phosphotransferase, EC 2.7.1.33, 2.7.1.34
   ATP + Pantetheine -> ADP + Phosphopantetheine  (cytosol)

7. ATP:pantetheine-4'-phosphate adenylyltransferase, EC 2.7.7.3
   ATP + Phosphopantetheine <-> PPi + Dephospho-CoA  (cytosol)

8. ATP:dephospho-CoA 3'-phosphotransferase, EC 2.7.1.24
   ATP + Dephospho-CoA -> ADP + CoA  (cytosol)

9. ATP:pantothenate 4'-phosphotransferase, EC 2.7.1.33
   ATP + N-Pantothenoylcysteine <-> ADP + (R)-4'-Phosphopantothenoyl-L-cysteine  (cytosol)

10. N-[(R)-4'-Phosphopantothenoyl]-L-cysteine carboxy-lyase, EC 4.1.1.36
   H+ + (R)-4'-Phosphopantothenoyl-L-cysteine -> CO2 + Phosphopantetheine  (cytosol)

11. CoA:apo-[acyl-carrier-protein] pantetheinephosphotransferase, EC 2.7.8.7
   CoA + apo-ACP -> Adenosine 3-5-bisphosphate + ACP  (cytosol)

12. ATP:pantothenate 4'-phosphotransferase, EC 2.7.1.33
   ATP + PAN -> ADP + 4-phosphopantothenate  (cytosol)

13. phosphopantothenate-cysteine ligase, EC 6.3.2.5
   CTP + L-Cysteine + 4-phosphopantothenate -> PPi + CMP + (R)-4'-Phosphopantothenoyl-L-cysteine  (cytosol)